One subsystem of EMBL GEMs Niastella yeongjuensis DSM 17621, a genome-scale metabolic model of Niastella yeongjuensis DSM 17621: 3 reactions and 1 gene.
The model file names no subsystems; reactions are grouped by the subsystem or pathway that their identifiers have in BiGG, VMH, KEGG or MetaCyc, so a group may be only a fragment of its pathway.

1. Mannase
   H2O + Mannotetraose -> D-Mannose + Mannotriose (beta-1,4)  (cytosol)
   Genes: WP_081200742.1

2. Mannase
   H2O + Mannotriose (beta-1,4) -> D-Mannose + Mannobiose (beta-1,4)  (cytosol)
   Genes: WP_081200742.1

3. Mannase
   H2O + Mannobiose (beta-1,4) -> 2 D-Mannose  (cytosol)
   Genes: WP_081200742.1

Subsystem: Mannan Metabolism